Organism: Zea mays P39
Source: MaizeGDB_E2P2_P39 E2P2 pathway table (computationally predicted pathway/genome database)

Reaction steps:
1. H+ + L-serine => ethanolamine + CO2 (EC 4.1.1)
   no enzyme is linked to this step in the database
2. ethanolamine + ATP => H+ + O-phosphoethanolamine + ADP (EC 2.7.1.82)
   enzyme: ethanolamine kinase, encoded by Zm00040ab029140, Zm00040ab107250, Zm00040ab165220, Zm00040ab223970, Zm00040ab312820, Zm00040ab334720, Zm00040ab359270
3. H+ + O-phosphoethanolamine + CTP => CDP-ethanolamine + diphosphate (EC 2.7.7.14)
   enzyme: ethanolamine-phosphate cytidylyltransferase, encoded by Zm00040ab100400, Zm00040ab209000, Zm00040ab440770
4. a 1,2-diacyl-sn-glycerol + CDP-ethanolamine => a phosphatidylethanolamine + CMP + H+ (EC 2.7.8.1)
   enzyme: ethanolaminephosphotransferase, encoded by Zm00040ab127350, Zm00040ab245410, Zm00040ab274140, Zm00040ab296820, Zm00040ab400790

Genes (15): Zm00040ab029140, Zm00040ab107250, Zm00040ab165220, Zm00040ab223970, Zm00040ab312820, Zm00040ab334720, Zm00040ab359270, Zm00040ab100400, Zm00040ab209000, Zm00040ab440770, Zm00040ab127350, Zm00040ab245410, Zm00040ab274140, Zm00040ab296820, Zm00040ab400790

This is the pathway phosphatidylethanolamine biosynthesis II

Identifier: PWY4FS-6
Synonyms: Kennedy pathway
Pathway class: Phosphatidylethanolamine Biosynthesis
Evidence in the reference record: computational

Summary (from the reference record of this pathway):
Phospholipids are the major structural components of biological membranes in plants, animals, and yeasts. In plants, phospholipids predominate extra-chloroplast membranes including the plasma membrane, mitochondria membrane, endoplasmic reticulum, and microsomal membrane, with phosphatidylcholine and phosphatidylethanolamine being the major constituents. Phospholipids are mostly synthesized in the endoplasmic reticulum membrane. Once synthesized, they are transported to other phospholipid containing membranes. There are at least three different pathways contribute to phosphatidylethanolamine biosynthesis, the decarboxylation pathway (phosphatidylserine and phosphatidylethanolamine biosynthesis I), the phosphoethanolamine transfer pathway (depicted here), and the base (head group) exchange reaction (a phosphatidylethanolamine + L-serine <=> a phosphatidylserine + ethanolamine). The phosphoethanolamine transfer pathway (this one) is believed to be the major pathway in phosphatidylserine biosynthesis.
